MapMan bin: Cellular respiration > tricarboxylic acid cycle > citrate synthase
Species: Cardamine hirsuta
Database: MapMan bin assignment (PLAZA 5.0)
Identifier: 2.3.1
Parent bin: Cellular respiration > tricarboxylic acid cycle

Genes assigned to this bin (2):
- CARHR139510
- CARHR170410
